D-glucarate degradation in Pseudooceanicola sediminis

Class: Carbohydrate acid metabolism. Proteins placed by automatic annotation (unreviewed entries).

Sub-pathway: 2,5-dioxopentanoate from D-glucarate
Step 2 of 2: 5-dehydro-4-deoxyglucarate dehydratase (EC 4.2.1.41). Genes: DL237_17550 (A0A399IXX9), kdgD (DL237_03750, A0A399J326)
  5-dehydro-4-deoxy-D-glucarate + H(+) = 2,5-dioxopentanoate + CO2 + H2O [RHEA:24608]
